# RNA degradation - Acidaminococcus fermentans
KEGG pathway afn03018
Organism: Acidaminococcus fermentans (Prokaryotes > Bacteria > other Bacillota > Acidaminococcus)
The steps and any description are KEGG's general ones. This genome's genes are matched to them by orthology.
Class: Genetic Information Processing > Folding, sorting and degradation

Genes
- Acfer_0933: enolase [K01689; EC 4.2.1.11]
- Acfer_0454: polyribonucleotide nucleotidyltransferase [K00962; EC 2.7.7.8]
- Acfer_0974: ribonuclease R [K12573; EC 3.1.13.1]
- Acfer_1015: DEAD/DEAH box helicase domain protein [K05592; EC 5.6.2.7]
- Acfer_0483: DEAD/DEAH box helicase domain protein [K05592; EC 5.6.2.7]
- Acfer_0360: metal dependent phosphohydrolase [K18682; EC 3.1.-.-]
- Acfer_1020: RNA-metabolising metallo-beta-lactamase [K12574; EC 3.1.-.-]
- Acfer_0704: chaperone protein DnaK [K04043]
- Acfer_1431: chaperonin GroEL [K04077; EC 5.6.1.7]
- Acfer_1208: RNA chaperone Hfq [K03666]
- Acfer_1858: Polyphosphate kinase [K00937; EC 2.7.4.1]
